# Arginine biosynthesis - Hymenobacter taeanensis
KEGG pathway hts00220
Organism: Hymenobacter taeanensis (Prokaryotes > Bacteria > Bacteroidota > Hymenobacter)
The steps and any description are KEGG's general ones. This genome's genes are matched to them by orthology.
Class: Metabolism > Amino acid metabolism

[Arginine biosynthesis, glutamate => acetylcitrulline => arginine (module M00845, partly present)]
1) L-Glutamate => N-Acetyl-L-glutamate. Reaction R00259. No gene is listed for this step.
2) N-Acetyl-L-glutamate => N-Acetyl-L-glutamate 5-phosphate. ATP + N-Acetyl-L-glutamate <=> ADP + N-Acetyl-L-glutamate 5-phosphate (R02649, EC 2.7.2.8). Catalysed by acetylglutamate kinase: argB (HMJ29_06090).
3) N-Acetyl-L-glutamate 5-phosphate => N-Acetyl-L-glutamate 5-semialdehyde. N-Acetyl-L-glutamate 5-semialdehyde + Orthophosphate + NADP+ <=> N-Acetyl-L-glutamate 5-phosphate + NADPH + H+ (R03443, EC 1.2.1.38). Catalysed by N-acetyl-gamma-glutamyl-phosphate reductase: HMJ29_06105.
4) N-Acetyl-L-glutamate 5-semialdehyde => N-Acetylornithine. N-Acetylornithine + 2-Oxoglutarate <=> N-Acetyl-L-glutamate 5-semialdehyde + L-Glutamate (R02283, EC 2.6.1.11). Catalysed by acetylornithine/N-succinyldiaminopimelate aminotransferase: HMJ29_06115, HMJ29_13970.
5) N-Acetylornithine + Carbamoyl phosphate => N-Acetyl-L-citrulline. Reaction R07245. No gene is listed for this step.
6) N-Acetyl-L-citrulline => L-Citrulline. N-Acetyl-L-citrulline + H2O <=> Acetate + L-Citrulline (R09107, EC 3.5.1.16). Catalysed by acetylornithine deacetylase: HMJ29_06085.
7) L-Citrulline + L-Aspartate => N-(L-Arginino)succinate. ATP + L-Citrulline + L-Aspartate <=> AMP + Diphosphate + N-(L-Arginino)succinate (R01954, EC 6.3.4.5). Catalysed by argininosuccinate synthase: argG (HMJ29_06100).
8) N-(L-Arginino)succinate => L-Arginine + Fumarate. N-(L-Arginino)succinate <=> Fumarate + L-Arginine (R01086, EC 4.3.2.1). Catalysed by argininosuccinate lyase: argH (HMJ29_06075).

[Ornithine-ammonia cycle (module M00978, partly present)]
1) Ammonia => L-Glutamine. ATP + L-Glutamate + Ammonia <=> ADP + Orthophosphate + L-Glutamine (R00253, EC 6.3.1.2). Catalysed by glutamine synthetase: HMJ29_18350.
2) L-Glutamine => Carbamoyl phosphate. 2 ATP + L-Glutamine + HCO3- + H2O <=> 2 ADP + Orthophosphate + L-Glutamate + Carbamoyl phosphate (R00575, EC 6.3.5.5). Catalysed by carbamoyl-phosphate synthase large subunit: carB (HMJ29_06135); carbamoyl-phosphate synthase small subunit: carA (HMJ29_06120).
3) Carbamoyl phosphate => L-Citrulline. Reaction R01398. No gene is listed for this step.
4) L-Citrulline => N-(L-Arginino)succinate. Reaction R01954 (argG), as in step 7 of module M00845.
5) N-(L-Arginino)succinate => L-Arginine. Reaction R01086 (argH), as in step 8 of module M00845.
6) L-Arginine => CO2 + Ammonia. Reaction R13308. No gene is listed for this step.

[Further reactions]
N-Acetylornithine => L-Ornithine. N-Acetylornithine + H2O <=> Acetate + L-Ornithine (R00669, EC 3.5.1.16). Catalysed by acetylornithine deacetylase: HMJ29_06085.
L-Arginine => L-Ornithine + Urea. L-Arginine + H2O <=> L-Ornithine + Urea (R00551, EC 3.5.3.1). Catalysed by arginase: HMJ29_00980.
L-Glutamate <=> Ammonia. L-Glutamate + NAD+ + H2O <=> 2-Oxoglutarate + Ammonia + NADH + H+ (R00243, EC 1.4.1.3). Catalysed by glutamate dehydrogenase (NAD(P)+): HMJ29_08130, HMJ29_09555.
L-Glutamate <=> Ammonia. L-Glutamate + NADP+ + H2O <=> 2-Oxoglutarate + Ammonia + NADPH + H+ (R00248, EC 1.4.1.3). Catalysed by glutamate dehydrogenase (NAD(P)+): HMJ29_08130, HMJ29_09555.
L-Glutamine => Ammonia. L-Glutamine + H2O <=> L-Glutamate + Ammonia (R00256, EC 3.5.1.2, 6.3.5.5). Catalysed by carbamoyl-phosphate synthase large subunit: carB; carbamoyl-phosphate synthase small subunit: carA; phosphoribosylformylglycinamidine synthase subunit PurQ / glutaminase: HMJ29_05230.
Urea => Ammonia + HCO3-. Urea + 2 H2O <=> HCO3- + 2 Ammonia (R13420, EC 3.5.1.5). Catalysed by urease subunit alpha: ureC (HMJ29_10330); urease subunit gamma/beta: HMJ29_10325.
2-Oxoglutarate => L-Glutamate. L-Aspartate + 2-Oxoglutarate <=> Oxaloacetate + L-Glutamate (R00355, EC 2.6.1.1). Catalysed by aspartate aminotransferase: HMJ29_00150, HMJ29_10610, HMJ29_12580, HMJ29_16620.
